L-methionine biosynthesis via de novo pathway in Scleroderma citrinum Foug A

Class: Amino-acid biosynthesis. Proteins placed by automatic annotation (unreviewed entries).

Sub-pathway: L-homoserine from L-aspartate
Step 2 of 3: aspartate-semialdehyde dehydrogenase (EC 1.2.1.11). Genes: SCLCIDRAFT_1219003 (A0A0C3DPK9)
  L-aspartate 4-semialdehyde + phosphate + NADP(+) = 4-phospho-L-aspartate + NADPH + H(+) [RHEA:24284]
Step 3 of 3: homoserine dehydrogenase (EC 1.1.1.3). Genes: SCLCIDRAFT_100423 (A0A0C3EQJ6)
  L-homoserine + NADP(+) = L-aspartate 4-semialdehyde + NADPH + H(+) [RHEA:15761]

Not placed at a step:
Other members. Genes: SCLCIDRAFT_13543 (A0A0C3EKR5)
